Transport, Inner Membrane in Ferrovum myxofaciens P3G
Subsystem of EMBL GEMs Ferrovum myxofaciens P3G, a genome-scale metabolic model of Ferrovum myxofaciens P3G. It holds 79 reactions and 13 genes.
The model file names no subsystems; reactions are grouped by the subsystem or pathway that their identifiers have in BiGG, VMH, KEGG or MetaCyc, so a group may be only a fragment of its pathway.

- 1,2-Diacyl-sn-glycerol (didodecanoyl, n-C12:0) [periplasm] → 1,2-Diacyl-sn-glycerol (didodecanoyl, n-C12:0) [cytosol]. 1,2 diacylglycerol transport via flipping (periplasm to cytoplasm, n-C12:0), no gene assigned.
- 1,2-Diacyl-sn-glycerol (ditetradecanoyl, n-C14:0) [periplasm] → 1,2-Diacyl-sn-glycerol (ditetradecanoyl, n-C14:0) [cytosol]. 1,2 diacylglycerol transport via flipping (periplasm to cytoplasm, n-C14:0), no gene assigned.
- 1,2-Diacyl-sn-glycerol (ditetradec-7-enoyl, n-C14:1) [periplasm] → 1,2-Diacyl-sn-glycerol (ditetradec-7-enoyl, n-C14:1) [cytosol]. 1,2 diacylglycerol transport via flipping (periplasm to cytoplasm, n-C14:1), no gene assigned.
- 1,2-Diacyl-sn-glycerol (dihexadecanoyl, n-C16:0) [periplasm] → 1,2-Diacyl-sn-glycerol (dihexadecanoyl, n-C16:0) [cytosol]. 1,2 diacylglycerol transport via flipping (periplasm to cytoplasm, n-C16:0), no gene assigned.
- 1,2-Diacyl-sn-glycerol (dihexadec-9-enoyl, n-C16:1) [periplasm] → 1,2-Diacyl-sn-glycerol (dihexadec-9-enoyl, n-C16:1) [cytosol]. 1,2 diacylglycerol transport via flipping (periplasm to cytoplasm, n-C16:1), no gene assigned.
- 1,2-Diacyl-sn-glycerol (dioctadecanoyl, n-C18:0) [periplasm] → 1,2-Diacyl-sn-glycerol (dioctadecanoyl, n-C18:0) [cytosol]. 1,2 diacylglycerol transport via flipping (periplasm to cytoplasm, n-C18:0), no gene assigned.
- 1,2-Diacyl-sn-glycerol (dioctadec-11-enoyl, n-C18:1) [periplasm] → 1,2-Diacyl-sn-glycerol (dioctadec-11-enoyl, n-C18:1) [cytosol]. 1,2 diacylglycerol transport via flipping (periplasm to cytoplasm, n-C18:1), no gene assigned.
- 2-dodecanoyl-sn-glycerol 3-phosphate [periplasm] → 2-dodecanoyl-sn-glycerol 3-phosphate [cytosol]. 2-Acyl-sn-glycero-3-phosphatidate (n-C12:0) transporter via facilitated diffusion (periplasm), encoded by lplT.
- 2-tetradecanoyl-sn-glycerol 3-phosphate [periplasm] → 2-tetradecanoyl-sn-glycerol 3-phosphate [cytosol]. 2-Acyl-sn-glycero-3-phosphatidate (n-C14:0) transporter via facilitated diffusion (periplasm), encoded by lplT.
- 2-tetradec-7-enoyl-sn-glycerol 3-phosphate [periplasm] → 2-tetradec-7-enoyl-sn-glycerol 3-phosphate [cytosol]. 2-Acyl-sn-glycero-3-phosphatidate (n-C14:1) transporter via facilitated diffusion (periplasm), encoded by lplT.
- 2-hexadecanoyl-sn-glycerol 3-phosphate [periplasm] → 2-hexadecanoyl-sn-glycerol 3-phosphate [cytosol]. 2-Acyl-sn-glycero-3-phosphatidate (n-C16:0) transporter via facilitated diffusion (periplasm), encoded by lplT.
- 2-hexadec-9-enoyl-sn-glycerol 3-phosphate [periplasm] → 2-hexadec-9-enoyl-sn-glycerol 3-phosphate [cytosol]. 2-Acyl-sn-glycero-3-phosphatidate (n-C16:1) transporter via facilitated diffusion (periplasm), encoded by lplT.
- 2-octadecanoyl-sn-glycerol 3-phosphate [periplasm] → 2-octadecanoyl-sn-glycerol 3-phosphate [cytosol]. 2-Acyl-sn-glycero-3-phosphatidate (n-C18:0) transporter via facilitated diffusion (periplasm), encoded by lplT.
- 2-octadec-11-enoyl-sn-glycerol 3-phosphate [periplasm] → 2-octadec-11-enoyl-sn-glycerol 3-phosphate [cytosol]. 2-Acyl-sn-glycero-3-phosphatidate (n-C18:1) transporter via facilitated diffusion (periplasm), encoded by lplT.
- 2-Acyl-sn-glycero-3-phosphoethanolamine (n-C14:0) [periplasm] → 2-Acyl-sn-glycero-3-phosphoethanolamine (n-C14:0) [cytosol]. 2-Acyl-sn-glycero-3-phosphoethanolamine (n-C14:0) transporter via facilitated diffusion (periplasm), encoded by lplT.
- 2-Acyl-sn-glycero-3-phosphoethanolamine (n-C14:1) [periplasm] → 2-Acyl-sn-glycero-3-phosphoethanolamine (n-C14:1) [cytosol]. 2-Acyl-sn-glycero-3-phosphoethanolamine (n-C14:1) transporter via facilitated diffusion (periplasm), encoded by lplT.
- 2-Acyl-sn-glycero-3-phosphoethanolamine (n-C16:0) [periplasm] → 2-Acyl-sn-glycero-3-phosphoethanolamine (n-C16:0) [cytosol]. 2-Acyl-sn-glycero-3-phosphoethanolamine (n-C16:0) transporter via facilitated diffusion (periplasm), encoded by lplT.
- 2-Acyl-sn-glycero-3-phosphoethanolamine (n-C16:1) [periplasm] → 2-Acyl-sn-glycero-3-phosphoethanolamine (n-C16:1) [cytosol]. 2-Acyl-sn-glycero-3-phosphoethanolamine (n-C16:1) transporter via facilitated diffusion (periplasm), encoded by lplT.
- 2-Acyl-sn-glycero-3-phosphoethanolamine (n-C18:1) [periplasm] → 2-Acyl-sn-glycero-3-phosphoethanolamine (n-C18:1) [cytosol]. 2-Acyl-sn-glycero-3-phosphoethanolamine (n-C18:1) transporter via facilitated diffusion (periplasm), encoded by lplT.
- 2-Acyl-sn-glycero-3-phosphoglycerol (n-C14:0) [periplasm] → 2-Acyl-sn-glycero-3-phosphoglycerol (n-C14:0) [cytosol]. 2-Acyl-sn-glycero-3-phosphoglycerol (n-C14:0) transporter via facilitated diffusion (periplasm), encoded by lplT.
- Acetate [periplasm] + H+ [periplasm] ⇌ Acetate [cytosol] + H+ [cytosol]. Acetate reversible transport via proton symport (periplasm), no gene assigned.
- ATP [cytosol] + H2O [cytosol] + D-Alanyl-D-alanine [periplasm] → ADP [cytosol] + D-Alanyl-D-alanine [cytosol] + H+ [cytosol] + Phosphate [cytosol]. D-alanyl-D-alanine (DalaDala) transport via ABC system (periplasm), no gene assigned.
- ATP [cytosol] + H2O [cytosol] + Calcium [periplasm] → ADP [cytosol] + Calcium [cytosol] + H+ [cytosol] + Phosphate [cytosol]. Calcium transport via ABC system (periplasm) (EC 3.6.3.8), encoded by WP_082783442.1.
- CO2 [periplasm] ⇌ CO2 [cytosol]. CO2 transporter via diffusion (periplasm), spontaneous (no gene).
- L-Cysteine [cytosol] → L-Cysteine [periplasm]. L-cysteine export via facilitated transport, encoded by WP_035417558.1.
- D-Alanine [periplasm] + H+ [periplasm] → D-Alanine [cytosol] + H+ [cytosol]. D-alanine transport in via proton symport (periplasm), no gene assigned.
- Ethanol [periplasm] ⇌ Ethanol [cytosol]. Ethanol reversible transport via diffusion (periplasm), spontaneous (no gene).
- ATP [cytosol] + Coenzyme A [cytosol] + H+ [periplasm] + Isobutyrate [periplasm] → AMP [cytosol] + H+ [cytosol] + Diphosphate [cytosol] + Isobutyryl-CoA [cytosol]. Fatty-acid--CoA ligase (isobutanoate transport via vectoral Co-A coupling), encoded by WP_031598024.1.
- ATP [cytosol] + Coenzyme A [cytosol] + Butyrate (n-C4:0) [periplasm] + H+ [periplasm] → AMP [cytosol] + Butanoyl-CoA [cytosol] + H+ [cytosol] + Diphosphate [cytosol]. Fatty-acid--CoA ligase (butanoate transport via vectoral Co-A coupling), encoded by WP_031598024.1.
- ATP [cytosol] + Coenzyme A [cytosol] + H+ [periplasm] + 3-Methylbutanoic acid [periplasm] → AMP [cytosol] + H+ [cytosol] + Diphosphate [cytosol] + Isovaleryl-CoA [cytosol]. Fatty-acid--CoA ligase (isovalerate transport via vectoral Co-A coupling), encoded by WP_031598024.1.
- GTP [cytosol] + H2O [cytosol] + Fe2+ [periplasm] → Fe2+ [cytosol] + GDP [cytosol] + H+ [cytosol] + Phosphate [cytosol]. Iron (II) transport via ABC system (GTP) (periplasm), encoded by WP_031595647.1.
- GTP [cytosol] + H2O [cytosol] + Fe3+ [periplasm] → Fe3+ [cytosol] + GDP [cytosol] + H+ [cytosol] + Phosphate [cytosol]. Iron (III) transport via ABC system (GTP) (periplasm), encoded by WP_031595647.1.
- ATP [cytosol] + Enterochelin [cytosol] + H2O [cytosol] → ADP [cytosol] + H+ [cytosol] + Phosphate [cytosol] + Enterochelin [periplasm]. Enterochelin transport2 via ABC system periplasm, encoded by WP_051862285.1.
- D-Glucuronate [periplasm] + H+ [periplasm] ⇌ D-Glucuronate [cytosol] + H+ [cytosol]. D-glucuronate transport via proton symport, reversible (periplasm), no gene assigned.
- Guanine [periplasm] ⇌ Guanine [cytosol]. Guanine transport via diffusion (periplasm), no gene assigned.
- H2O [periplasm] ⇌ H2O [cytosol]. H2O transport via diffusion (periplasm), spontaneous (no gene).
- H2 [periplasm] ⇌ H2 [cytosol]. Hydrogen transport diffusion (periplasm), spontaneous (no gene).
- Hypoxanthine [periplasm] ⇌ Hypoxanthine [cytosol]. Hypoxanthine transport (periplasm), no gene assigned.
- ATP [cytosol] + H2O [cytosol] + L-Isoleucine [periplasm] → ADP [cytosol] + H+ [cytosol] + L-Isoleucine [cytosol] + Phosphate [cytosol]. L-isoleucine transport via ABC system (periplasm), encoded by HO274_RS06340 and WP_031597890.1 and WP_031597892.1 and WP_051862485.1 and WP_082783426.1.
- ATP [cytosol] + H2O [cytosol] + KDO(2)-lipid IV(A) [cytosol] → ADP [cytosol] + H+ [cytosol] + Phosphate [cytosol] + KDO(2)-lipid IV(A) [periplasm]. KDO(2)-lipid IV A transport via ABC system (periplasm), encoded by WP_031596805.1 or WP_031598166.1.
- ATP [cytosol] + H2O [cytosol] + L-Leucine [periplasm] → ADP [cytosol] + H+ [cytosol] + L-Leucine [cytosol] + Phosphate [cytosol]. L-leucine transport via ABC system (periplasm), encoded by (HO274_RS06340 and WP_031597890.1 and WP_031597892.1 and WP_051862485.1) or (HO274_RS06340 and WP_031597890.1 and WP_031597892.1 and WP_051862485.1 and WP_082783426.1).
- Methanol [periplasm] ⇌ Methanol [cytosol]. Methanol reversible transport via diffusion (periplasm), spontaneous (no gene).
- Formate [cytosol] + Oxalate [periplasm] ⇌ Oxalate [cytosol] + Formate [periplasm]. Oxalate:Formate antiporter (periplasm), no gene assigned.
- ATP [cytosol] + H2O [cytosol] + 1,2-didodecanoyl-sn-glycerol 3-phosphate [cytosol] → ADP [cytosol] + H+ [cytosol] + Phosphate [cytosol] + 1,2-didodecanoyl-sn-glycerol 3-phosphate [periplasm]. Phosphatidate transport via ABC system (n-C12:0, periplasm), encoded by WP_031596805.1 or WP_031598166.1.
- ATP [cytosol] + H2O [cytosol] + 1,2-ditetradecanoyl-sn-glycerol 3-phosphate [cytosol] → ADP [cytosol] + H+ [cytosol] + Phosphate [cytosol] + 1,2-ditetradecanoyl-sn-glycerol 3-phosphate [periplasm]. Phosphatidate transport via ABC system (n-C14:0, periplasm), encoded by WP_031596805.1 or WP_031598166.1.
- ATP [cytosol] + H2O [cytosol] + 1,2-ditetradec-7-enoyl-sn-glycerol 3-phosphate [cytosol] → ADP [cytosol] + H+ [cytosol] + Phosphate [cytosol] + 1,2-ditetradec-7-enoyl-sn-glycerol 3-phosphate [periplasm]. Phosphatidate transport via ABC system (n-C14:1, periplasm), encoded by WP_031596805.1 or WP_031598166.1.
- ATP [cytosol] + H2O [cytosol] + 1,2-dihexadecanoyl-sn-glycerol 3-phosphate [cytosol] → ADP [cytosol] + H+ [cytosol] + Phosphate [cytosol] + 1,2-dihexadecanoyl-sn-glycerol 3-phosphate [periplasm]. Phosphatidate transport via ABC system (n-C16:0, periplasm), encoded by WP_031596805.1 or WP_031598166.1.
- ATP [cytosol] + H2O [cytosol] + 1,2-dihexadec-9-enoyl-sn-glycerol 3-phosphate [cytosol] → ADP [cytosol] + H+ [cytosol] + Phosphate [cytosol] + 1,2-dihexadec-9-enoyl-sn-glycerol 3-phosphate [periplasm]. Phosphatidate transport via ABC system (n-C16:1, periplasm), encoded by WP_031596805.1 or WP_031598166.1.
- ATP [cytosol] + H2O [cytosol] + 1,2-dioctadecanoyl-sn-glycerol 3-phosphate [cytosol] → ADP [cytosol] + H+ [cytosol] + Phosphate [cytosol] + 1,2-dioctadecanoyl-sn-glycerol 3-phosphate [periplasm]. Phosphatidate transport via ABC system (n-C18:0, periplasm), encoded by WP_031596805.1 or WP_031598166.1.
- ATP [cytosol] + H2O [cytosol] + 1,2-dioctadec-11-enoyl-sn-glycerol 3-phosphate [cytosol] → ADP [cytosol] + H+ [cytosol] + Phosphate [cytosol] + 1,2-dioctadec-11-enoyl-sn-glycerol 3-phosphate [periplasm]. Phosphatidate transport via ABC system (n-C18:1, periplasm), encoded by WP_031596805.1 or WP_031598166.1.
- ATP [cytosol] + H2O [cytosol] + Phosphatidylethanolamine (didodecanoyl, n-C12:0) [cytosol] → ADP [cytosol] + H+ [cytosol] + Phosphate [cytosol] + Phosphatidylethanolamine (didodecanoyl, n-C12:0) [periplasm]. Phosphatidylethanolamine transport via ABC system (n-C12:0, periplasm), encoded by WP_031596805.1 or WP_031598166.1.
- ATP [cytosol] + H2O [cytosol] + Phosphatidylethanolamine (ditetradecanoyl, n-C14:0) [cytosol] → ADP [cytosol] + H+ [cytosol] + Phosphate [cytosol] + Phosphatidylethanolamine (ditetradecanoyl, n-C14:0) [periplasm]. Phosphatidylethanolamine transport via ABC system (n-C14:0, periplasm), encoded by WP_031596805.1 or WP_031598166.1.
- ATP [cytosol] + H2O [cytosol] + Phosphatidylethanolamine (ditetradec-7-enoyl, n-C14:1) [cytosol] → ADP [cytosol] + H+ [cytosol] + Phosphate [cytosol] + Phosphatidylethanolamine (ditetradec-7-enoyl, n-C14:1) [periplasm]. Phosphatidylethanolamine transport via ABC system (n-C14:1, periplasm), encoded by WP_031596805.1 or WP_031598166.1.
- ATP [cytosol] + H2O [cytosol] + Phosphatidylethanolamine (dihexadecanoyl, n-C16:0) [cytosol] → ADP [cytosol] + H+ [cytosol] + Phosphate [cytosol] + Phosphatidylethanolamine (dihexadecanoyl, n-C16:0) [periplasm]. Phosphatidylethanolamine transport via ABC system (n-C16:0, periplasm), encoded by WP_031596805.1 or WP_031598166.1.
- ATP [cytosol] + H2O [cytosol] + Phosphatidylethanolamine (dihexadec-9enoyl, n-C16:1) [cytosol] → ADP [cytosol] + H+ [cytosol] + Phosphate [cytosol] + Phosphatidylethanolamine (dihexadec-9enoyl, n-C16:1) [periplasm]. Phosphatidylethanolamine transport via ABC system (n-C16:1, periplasm), encoded by WP_031596805.1 or WP_031598166.1.
- ATP [cytosol] + H2O [cytosol] + Phosphatidylethanolamine (dioctadecanoyl, n-C18:0) [cytosol] → ADP [cytosol] + H+ [cytosol] + Phosphate [cytosol] + Phosphatidylethanolamine (dioctadecanoyl, n-C18:0) [periplasm]. Phosphatidylethanolamine transport via ABC system (n-C18:0, periplasm), encoded by WP_031596805.1 or WP_031598166.1.
- ATP [cytosol] + H2O [cytosol] + Phosphatidylethanolamine (dioctadec-11-enoyl, n-C18:1) [cytosol] → ADP [cytosol] + H+ [cytosol] + Phosphate [cytosol] + Phosphatidylethanolamine (dioctadec-11-enoyl, n-C18:1) [periplasm]. Phosphatidylethanolamine transport via ABC system (n-C18:1, periplasm), encoded by WP_031596805.1 or WP_031598166.1.
- ATP [cytosol] + H2O [cytosol] + Phosphatidylglycerol (didodecanoyl, n-C12:0) [cytosol] → ADP [cytosol] + H+ [cytosol] + Phosphate [cytosol] + Phosphatidylglycerol (didodecanoyl, n-C12:0) [periplasm]. Phosphatidylglycerol transport via ABC system (n-C12:0, periplasm), encoded by WP_031596805.1 or WP_031598166.1.
- ATP [cytosol] + H2O [cytosol] + Phosphatidylglycerol (ditetradecanoyl, n-C14:0) [cytosol] → ADP [cytosol] + H+ [cytosol] + Phosphate [cytosol] + Phosphatidylglycerol (ditetradecanoyl, n-C14:0) [periplasm]. Phosphatidylglycerol transport via ABC system (n-C14:0, periplasm), encoded by WP_031596805.1 or WP_031598166.1.
- ATP [cytosol] + H2O [cytosol] + Phosphatidylglycerol (ditetradec-7-enoyl, n-C14:1) [cytosol] → ADP [cytosol] + H+ [cytosol] + Phosphate [cytosol] + Phosphatidylglycerol (ditetradec-7-enoyl, n-C14:1) [periplasm]. Phosphatidylglycerol transport via ABC system (n-C14:1, periplasm), encoded by WP_031596805.1 or WP_031598166.1.
- ATP [cytosol] + H2O [cytosol] + Phosphatidylglycerol (dihexadecanoyl, n-C16:0) [cytosol] → ADP [cytosol] + H+ [cytosol] + Phosphate [cytosol] + Phosphatidylglycerol (dihexadecanoyl, n-C16:0) [periplasm]. Phosphatidylglycerol transport via ABC system (n-C16:0, periplasm), encoded by WP_031596805.1 or WP_031598166.1.
- ATP [cytosol] + H2O [cytosol] + Phosphatidylglycerol (dihexadec-9-enoyl, n-C16:1) [cytosol] → ADP [cytosol] + H+ [cytosol] + Phosphate [cytosol] + Phosphatidylglycerol (dihexadec-9-enoyl, n-C16:1) [periplasm]. Phosphatidylglycerol transport via ABC system (n-C16:1, periplasm), encoded by WP_031596805.1 or WP_031598166.1.
- ATP [cytosol] + H2O [cytosol] + Phosphatidylglycerol (dioctadecanoyl, n-C18:0) [cytosol] → ADP [cytosol] + H+ [cytosol] + Phosphate [cytosol] + Phosphatidylglycerol (dioctadecanoyl, n-C18:0) [periplasm]. Phosphatidylglycerol transport via ABC system (n-C18:0, periplasm), encoded by WP_031596805.1 or WP_031598166.1.
- ATP [cytosol] + H2O [cytosol] + Phosphatidylglycerol (dioctadec-11-enoyl, n-C18:1) [cytosol] → ADP [cytosol] + H+ [cytosol] + Phosphate [cytosol] + Phosphatidylglycerol (dioctadec-11-enoyl, n-C18:1) [periplasm]. Phosphatidylglycerol transport via ABC system (n-C18:1, periplasm), encoded by WP_031596805.1 or WP_031598166.1.
- ATP [cytosol] + H2O [cytosol] + Phosphatidylglycerophosphate (didodecanoyl, n-C12:0) [cytosol] → ADP [cytosol] + H+ [cytosol] + Phosphate [cytosol] + Phosphatidylglycerophosphate (didodecanoyl, n-C12:0) [periplasm]. Phosphatidylglycerophosphate transport via ABC system (n-C12:0, periplasm), encoded by WP_031596805.1 or WP_031598166.1.
- ATP [cytosol] + H2O [cytosol] + Phosphatidylglycerophosphate (ditetradecanoyl, n-C14:0) [cytosol] → ADP [cytosol] + H+ [cytosol] + Phosphate [cytosol] + Phosphatidylglycerophosphate (ditetradecanoyl, n-C14:0) [periplasm]. Phosphatidylglycerophosphate transport via ABC system (n-C14:0, periplasm), encoded by WP_031596805.1 or WP_031598166.1.
- ATP [cytosol] + H2O [cytosol] + Phosphatidylglycerophosphate (ditetradec-7-enoyl, n-C14:1) [cytosol] → ADP [cytosol] + H+ [cytosol] + Phosphate [cytosol] + Phosphatidylglycerophosphate (ditetradec-7-enoyl, n-C14:1) [periplasm]. Phosphatidylglycerophosphate transport via ABC system (n-C14:1, periplasm), encoded by WP_031596805.1 or WP_031598166.1.
- ATP [cytosol] + H2O [cytosol] + Phosphatidylglycerophosphate (dihexadecanoyl, n-C16:0) [cytosol] → ADP [cytosol] + H+ [cytosol] + Phosphate [cytosol] + Phosphatidylglycerophosphate (dihexadecanoyl, n-C16:0) [periplasm]. Phosphatidylglycerophosphate transport via ABC system (n-C16:0, periplasm), encoded by WP_031596805.1 or WP_031598166.1.
- ATP [cytosol] + H2O [cytosol] + Phosphatidylglycerophosphate (dihexadec-9-enoyl, n-C16:1) [cytosol] → ADP [cytosol] + H+ [cytosol] + Phosphate [cytosol] + Phosphatidylglycerophosphate (dihexadec-9-enoyl, n-C16:1) [periplasm]. Phosphatidylglycerophosphate transport via ABC system (n-C16:1, periplasm), encoded by WP_031596805.1 or WP_031598166.1.
- ATP [cytosol] + H2O [cytosol] + Phosphatidylglycerophosphate (dioctadecanoyl, n-C18:0) [cytosol] → ADP [cytosol] + H+ [cytosol] + Phosphate [cytosol] + Phosphatidylglycerophosphate (dioctadecanoyl, n-C18:0) [periplasm]. Phosphatidylglycerophosphate transport via ABC system (n-C18:0, periplasm), encoded by WP_031596805.1 or WP_031598166.1.
- ATP [cytosol] + H2O [cytosol] + Phosphatidylglycerophosphate (dioctadec-11-enoyl, n-C18:1) [cytosol] → ADP [cytosol] + H+ [cytosol] + Phosphate [cytosol] + Phosphatidylglycerophosphate (dioctadec-11-enoyl, n-C18:1) [periplasm]. Phosphatidylglycerophosphate transport via ABC system (n-C18:1, periplasm), encoded by WP_031596805.1 or WP_031598166.1.
- Sodium [periplasm] + Propionate (n-C3:0) [periplasm] → Sodium [cytosol] + Propionate (n-C3:0) [cytosol]. Na+/Propionate symporter (periplasm), no gene assigned.
- H+ [periplasm] + Pyruvate [periplasm] ⇌ H+ [cytosol] + Pyruvate [cytosol]. Pyruvate reversible transport via proton symport (periplasm), no gene assigned.
- ATP [cytosol] + H2O [cytosol] + Salmochelin-S4 [cytosol] → ADP [cytosol] + H+ [cytosol] + Phosphate [cytosol] + Salmochelin-S4 [periplasm]. Salmochelin S4 transport via ABC system periplasm, encoded by WP_051862285.1.
- D-tartrate [periplasm] ⇌ D-tartrate [cytosol]. D Tartrate facilitated transport periplasm, no gene assigned.
- ATP [cytosol] + H2O [cytosol] + Taurine [periplasm] → ADP [cytosol] + H+ [cytosol] + Phosphate [cytosol] + Taurine [cytosol]. Taurine transport via ABC system (periplasm) (EC 3.6.3.36), no gene assigned.
- Toluene [periplasm] ⇌ Toluene [cytosol]. Toluene transport via diffusion, no gene assigned.
- H+ [periplasm] + 4-Hydroxybenzoate [periplasm] ⇌ 4-Hydroxybenzoate [cytosol] + H+ [cytosol]. UHBZ1t LPAREN pp RPAREN, no gene assigned.
- ATP [cytosol] + H2O [cytosol] + L-Valine [periplasm] → ADP [cytosol] + H+ [cytosol] + Phosphate [cytosol] + L-Valine [cytosol]. L-valine transport via ABC system (periplasm), encoded by HO274_RS06340 and WP_031597890.1 and WP_031597892.1 and WP_051862485.1 and WP_082783426.1.

Genes: lplT, WP_082783442.1, WP_035417558.1, WP_031598024.1, WP_031595647.1, WP_051862285.1, HO274_RS06340, WP_031597890.1, WP_031597892.1, WP_051862485.1, WP_082783426.1, WP_031596805.1, WP_031598166.1